Fatty acid biosynthesis in Candidatus Tachikawaea gelatinosa
Subsystem of KBase model GCF_000828815.1, a genome-scale metabolic model of Candidatus Tachikawaea gelatinosa. It holds 28 reactions and 7 genes.
The model file names no subsystems; reactions are grouped by the subsystem or pathway that their identifiers have in BiGG, VMH, KEGG or MetaCyc, so a group may be only a fragment of its pathway.

1. biotin-carboxyl-carrier-protein:carbon-dioxide ligase (ADP-forming) (rxn06672_c0), EC 6.3.4.14
   ATP + H2CO3 + Holo-[carboxylase] <=> ADP + Phosphate + H+ + Carboxybiotin-carboxyl-carrier protein  (cytosol)
   Genes: TGUWTKB_RS02360 and TGUWTKB_RS02365

2. Dodecanoyl-[acyl-carrier protein]:malonyl-CoA C-acyltransferase(decarboxylating, oxoacyl- and enoyl-reducing) (rxn05324_c0), EC 1.3.1.9, 2.3.1.86
   NADH + 2 H+ + (2E)-Dodecenoyl-[acp] => NAD + Dodecanoyl-ACP  (cytosol)
   Genes: TGUWTKB_RS00255

3. dodecanoyl-[acyl-carrier-protein]:malonyl-[acyl-carrier-protein] C-acyltransferase (decarboxylating) (rxn05345_c0), EC 2.3.1.179, 2.3.1.180, 2.3.1.41
   Dodecanoyl-ACP + Malonyl-acyl-carrierprotein- => CO2 + 3-oxotetradecanoyl-acp + ACP  (cytosol)
   Genes: TGUWTKB_RS02930 or TGUWTKB_RS00350

4. (3R)-3-Hydroxytetradecanoyl-[acyl-carrier-protein]:NADP+ oxidoreductase (rxn05342_c0), EC 1.1.1.100, 2.3.1.85, 2.3.1.86
   NADP + HMA <=> NADPH + 3-oxotetradecanoyl-acp  (cytosol)
   Genes: TGUWTKB_RS02920

5. [Acyl-carrier-protein] acetyltransferase (rxn05458_c0)
   CoA + H+ + hexadecanoyl-acp <=> Palmitoyl-CoA + ACP  (cytosol)
   Genes: TGUWTKB_RS02915

6. Malonyl-CoA:[acyl-carrier-protein] S-malonyltransferase (rxn05465_c0), EC 2.3.1.39, 2.3.1.85, 2.3.1.86
   H+ + Malonyl-CoA + ACP <=> CoA + Malonyl-acyl-carrierprotein-  (cytosol)
   Genes: TGUWTKB_RS02915

7. butyryl-[acyl-carrier protein]:malonyl-[acyl-carrier-protein] C-acyltransferase (decarboxylating) (rxn05346_c0), EC 2.3.1.179, 2.3.1.180, 2.3.1.41
   Butyryl-ACP + Malonyl-acyl-carrierprotein- => CO2 + 3-Oxohexanoyl-[acp] + ACP  (cytosol)
   Genes: TGUWTKB_RS02930 or TGUWTKB_RS00350

8. (3R)-3-Hydroxyhexanoyl-[acyl-carrier-protein]:NADP+ oxidoreductase (rxn05337_c0), EC 1.1.1.100, 2.3.1.85, 2.3.1.86
   NADP + D-3-Hydroxyhexanoyl-[acp] <=> NADPH + 3-Oxohexanoyl-[acp]  (cytosol)
   Genes: TGUWTKB_RS02920

9. acetyl-CoA:[acyl-carrier-protein] S-acetyltransferase (rxn05349_c0), EC 2.3.1.179, 2.3.1.180, 2.3.1.38
   Acetyl-CoA + ACP <=> CoA + Acetyl-ACP  (cytosol)
   Genes: TGUWTKB_RS02930

10. Acyl-[acyl-carrier-protein]:malonyl-[acyl-carrier-protein] C-acyltransferase (decarboxylating) (rxn05347_c0), EC 2.3.1.179, 2.3.1.180, 2.3.1.41
   Malonyl-acyl-carrierprotein- + Acetyl-ACP => CO2 + Acetoacetyl-ACP + ACP  (cytosol)
   Genes: TGUWTKB_RS02930 or TGUWTKB_RS00350

11. (3R)-3-Hydroxybutanoyl-[acyl-carrier protein]:NADP+ oxidoreductase (rxn05339_c0), EC 1.1.1.100, 2.3.1.85, 2.3.1.86
   NADP + (R)-3-Hydroxybutanoyl-[acyl-carrier protein] <=> NADPH + Acetoacetyl-ACP  (cytosol)
   Genes: TGUWTKB_RS02920

12. fatty-acyl-ACP synthase (n-C14:0ACP), mitochondrial (rxn09436_c0)
   H2O + 2 NADP + CO2 + Myristoyl-ACP + ACP => 2 NADPH + 2 H+ + Dodecanoyl-ACP + Malonyl-acyl-carrierprotein-  (cytosol)

13. hexanoyl-[acyl-carrier protein]:malonyl-[acyl-carrier-protein] C-acyltransferase (decarboxylating) (rxn05350_c0), EC 2.3.1.179, 2.3.1.180, 2.3.1.41
   H+ + Hexanoyl-ACP + Malonyl-acyl-carrierprotein- => CO2 + 3-oxooctanoyl-acp + ACP  (cytosol)
   Genes: TGUWTKB_RS02930 or TGUWTKB_RS00350

14. (3R)-3-Hydroxyoctanoyl-[acyl-carrier-protein]:NADP+ oxidoreductase (rxn05341_c0), EC 1.1.1.100, 2.3.1.85, 2.3.1.86
   NADP + (R)-3-Hydroxyoctanoyl-[acyl-carrier protein] <=> NADPH + H+ + 3-oxooctanoyl-acp  (cytosol)
   Genes: TGUWTKB_RS02920

15. Decanoyl-[acyl-carrier protein]:malonyl-[acyl-carrier-protein] C-acyltransferase (decarboxylating) (rxn05348_c0), EC 2.3.1.179, 2.3.1.180, 2.3.1.41
   Decanoyl-ACP + Malonyl-acyl-carrierprotein- => CO2 + 3-oxododecanoyl-acp + ACP  (cytosol)
   Genes: TGUWTKB_RS02930 or TGUWTKB_RS00350

16. (3R)-3-Hydroxydodecanoyl-[acyl-carrier-protein]:NADP+ oxidoreductase (rxn05340_c0), EC 1.1.1.100, 2.3.1.85, 2.3.1.86
   NADP + D-3-Hydroxydodecanoyl-[acp] <=> NADPH + 3-oxododecanoyl-acp  (cytosol)
   Genes: TGUWTKB_RS02920

17. Tetradecanoyl-[acyl-carrier protein]:malonyl-[acyl-carrier-protein] C-acyltransferase (decarboxylating) (rxn05344_c0), EC 2.3.1.179, 2.3.1.180, 2.3.1.41
   Myristoyl-ACP + Malonyl-acyl-carrierprotein- => CO2 + 3-oxohexadecanoyl-acp + ACP  (cytosol)
   Genes: TGUWTKB_RS02930 or TGUWTKB_RS00350

18. (3R)-3-Hydroxypalmitoyl-[acyl-carrier-protein]:NADP+ oxidoreductase (rxn05336_c0), EC 1.1.1.100, 2.3.1.85, 2.3.1.86
   NADP + R-3-hydroxypalmitoyl-acyl-carrierprotein- <=> NADPH + 3-oxohexadecanoyl-acp  (cytosol)
   Genes: TGUWTKB_RS02920

19. Octanoyl-[acyl-carrier protein]:malonyl-[acyl-carrier-protein] C-acyltransferase (decarboxylating) (rxn05343_c0), EC 2.3.1.179, 2.3.1.180, 2.3.1.41
   Octanoyl-ACP + Malonyl-acyl-carrierprotein- => CO2 + 3-oxodecanoyl-acp + ACP  (cytosol)
   Genes: TGUWTKB_RS02930 or TGUWTKB_RS00350

20. (3R)-3-Hydroxydecanoyl-[acyl-carrier-protein]:NADP+ oxidoreductase (rxn05338_c0), EC 1.1.1.100, 2.3.1.85, 2.3.1.86
   NADP + (R)-3-Hydroxydecanoyl-[acyl-carrier protein] <=> NADPH + H+ + 3-oxodecanoyl-acp  (cytosol)
   Genes: TGUWTKB_RS02920

21. Decanoyl-[acyl-carrier protein]:malonyl-CoA C-acyltransferase(decarboxylating, oxoacyl- and enoyl-reducing) (rxn05327_c0), EC 1.3.1.9, 2.3.1.86
   NADH + 2 H+ + (2E)-Decenoyl-[acp] => NAD + Decanoyl-ACP  (cytosol)
   Genes: TGUWTKB_RS00255

22. Butyryl-[acyl-carrier protein]:malonyl-CoA C-acyltransferase(decarboxylating, oxoacyl- and enoyl-reducing) (rxn05322_c0), EC 1.3.1.9, 2.3.1.86
   NADH + 2 H+ + But-2-enoyl-[acyl-carrier protein] => NAD + Butyryl-ACP  (cytosol)
   Genes: TGUWTKB_RS00255

23. rxn07579 (rxn07579_c0), EC 1.3.1.-, 1.3.1.9
   NADH + H+ + (2E)-Octadecenoyl-[acp] <=> NAD + Stearoyl-[acyl-carrier protein]  (cytosol)
   Genes: TGUWTKB_RS00255

24. Octanoyl-[acyl-carrier protein]:malonyl-CoA C-acyltransferase(decarboxylating, oxoacyl- and enoyl-reducing) (rxn05325_c0), EC 1.3.1.9, 2.3.1.86
   NADH + H+ + (2E)-Octenoyl-[acp] => NAD + Octanoyl-ACP  (cytosol)
   Genes: TGUWTKB_RS00255

25. Hexadecanoyl-[acyl-carrier protein]:malonyl-CoA C-acyltransferase(decarboxylating, oxoacyl- and enoyl-reducing) (rxn05328_c0), EC 1.3.1.9, 2.3.1.86
   NADH + H+ + (2E)-Hexadecenoyl-[acp] => NAD + hexadecanoyl-acp  (cytosol)
   Genes: TGUWTKB_RS00255

26. Tetradecanoyl-[acyl-carrier protein]:malonyl-CoA C-acyltransferase(decarboxylating, oxoacyl- and enoyl-reducing) (rxn05323_c0), EC 1.3.1.9, 2.3.1.86
   NADH + 2 H+ + (2E)-Tetradecenoyl-[acp] => NAD + Myristoyl-ACP  (cytosol)
   Genes: TGUWTKB_RS00255

27. Hexanoyl-[acyl-carrier protein]:malonyl-CoA C-acyltransferase(decarboxylating, oxoacyl- and enoyl-reducing) (rxn05326_c0), EC 1.3.1.9, 2.3.1.86
   NADH + H+ + (2E)-Hexenoyl-[acp] => NAD + Hexanoyl-ACP  (cytosol)
   Genes: TGUWTKB_RS00255

28. Myristicoyl-CoA desaturase (n-C14:0CoA -> n-C14:1CoA) (rxn09460_c0)
   2 H2O + NADP + Tetradecenoyl-CoA => NADPH + O2 + 2 H+ + Myristoyl-CoA  (cytosol)

Genes: TGUWTKB_RS02930, TGUWTKB_RS00350, TGUWTKB_RS02360, TGUWTKB_RS02365, TGUWTKB_RS00255, TGUWTKB_RS02915, TGUWTKB_RS02920